Glycine, serine and threonine metabolism in unclassified Oscillospiraceae (metagenomic species pangenome msp_1096)
Subsystem of Gut microbiome atlas model msp_1096, a genome-scale metabolic model of unclassified Oscillospiraceae (metagenomic species pangenome msp_1096). It holds 24 reactions.
The model file names no subsystems; reactions are grouped by the subsystem or pathway that their identifiers have in BiGG, VMH, KEGG or MetaCyc, so a group may be only a fragment of its pathway.

1. ATP:L-aspartate 4-phosphotransferase (rxn00337), EC 2.7.2.4
   ATP + L-Aspartate + H+ <=> ADP + 4-Phospho-L-aspartate  (cytosol)

2. L-Aspartate-4-semialdehyde:NADP+ oxidoreductase (phosphorylating) (rxn01643), EC 1.2.1.11
   NADP + Phosphate + L-Aspartate4-semialdehyde <=> NADPH + 4-Phospho-L-aspartate  (cytosol)

3. L-O-Phosphoserine phosphohydrolase (rxn00420), EC 3.1.3.3
   H2O + phosphoserine => Phosphate + L-Serine + H+  (cytosol)

4. L-serine ammonia-lyase (rxn00165), EC 4.2.1.13, 4.3.1.15, 4.3.1.17, 4.3.1.19
   L-Serine => NH3 + Pyruvate  (cytosol)

5. 5,10-Methylenetetrahydrofolate:glycine hydroxymethyltransferase (rxn00692), EC 2.1.2.1
   H2O + Glycine + 5-10-Methylenetetrahydrofolate <=> L-Serine + Tetrahydrofolate  (cytosol)

6. L-Serine hydro-lyase (adding indoleglycerol-phosphate) (rxn01964), EC 4.2.1.20
   L-Serine + Indoleglycerol phosphate => H2O + L-Tryptophan + Glyceraldehyde3-phosphate  (cytosol)

7. S-aminomethyldihydrolipoylprotein:(6S)-tetrahydrofolate (rxn06600), EC 2.1.2.10
   Tetrahydrofolate + S-Aminomethyldihydrolipoylprotein <=> NH3 + 5-10-Methylenetetrahydrofolate + Dihydrolipolprotein  (cytosol)

8. dihydrolipoylprotein:NAD+ oxidoreductase (rxn06493), EC 1.8.1.4
   NAD + Dihydrolipolprotein <=> NADH + H+ + Lipoylprotein  (cytosol)

9. glycine:lipoylprotein oxidoreductase (decarboxylating and (rxn06377), EC 1.4.4.2
   Glycine + H+ + Lipoylprotein => CO2 + S-Aminomethyldihydrolipoylprotein  (cytosol)

10. Sarcosine:oxygen oxidoreductase (demethylating) (rxn00433), EC 1.5.3.1
   H2O + O2 + Sarcosine => H2O2 + Glycine + Formaldehyde  (cytosol)

11. Glycine:2-oxoglutarate aminotransferase (rxn00275), EC 2.6.1.4
   2-Oxoglutarate + Glycine <=> L-Glutamate + Glyoxalate  (cytosol)

12. 3-Phosphoserine:2-oxoglutarate aminotransferase (rxn02914), EC 2.6.1.52
   2-Oxoglutarate + phosphoserine <=> L-Glutamate + 3-Phosphonooxypyruvate  (cytosol)

13. L-2,4-diaminobutyrate:2-oxoglutarate 4-aminotransferase (rxn04786), EC 2.6.1.76
   L-Glutamate + L-Aspartate4-semialdehyde <=> 2-Oxoglutarate + L-2,4-Diaminobutyrate  (cytosol)

14. L-2,4-diaminobutanoate carboxy-lyase (rxn07465), EC 4.1.1.86
   H+ + L-2,4-Diaminobutyrate => CO2 + 1,3-Propanediamine  (cytosol)

15. 3-Phospho-D-glycerate:NAD+ 2-oxidoreductase (rxn01101), EC 1.1.1.95
   NADH + H+ + 3-Phosphonooxypyruvate => NAD + 3-Phosphoglycerate  (cytosol)

16. L-Threonine acetaldehyde-lyase (rxn00541), EC 4.1.2.5
   Glycine + Acetaldehyde => L-Threonine  (cytosol)

17. L-threonine ammonia-lyase (rxn00737), EC 4.3.1.19
   L-Threonine => NH3 + 2-Oxobutyrate  (cytosol)

18. L-Cystathionine Lysteine-lyase (deaminating) (rxn00742), EC 4.4.1.1
   H2O + Cystathionine <=> NH3 + L-Cysteine + 2-Oxobutyrate  (cytosol)

19. D-Glycerate:NADP+ 2-oxidoreductase (rxn01011), EC 1.1.1.26, 1.1.1.29, 1.1.1.81
   NADH + H+ + Hydroxypyruvate => NAD + Glycerate  (cytosol)

20. D-Glycerate:NADP+ 2-oxidoreductase (rxn01013), EC 1.1.1.79, 1.1.1.81
   NADPH + H+ + Hydroxypyruvate => NADP + Glycerate  (cytosol)

21. L-Threonine:NAD+ oxidoreductase (rxn01068), EC 1.1.1.103
   NADH + H+ + L-2-Amino-acetoacetate => NAD + L-Threonine  (cytosol)

22. ATP:L-homoserine O-phosphotransferase (rxn01300), EC 2.7.1.39
   ATP + L-Homoserine => ADP + O-Phospho-L-homoserine  (cytosol)

23. O-Phospho-L-homoserine phospho-lyase (adding water) (rxn01069), EC 4.2.3.1, 4.2.99.2
   H2O + O-Phospho-L-homoserine => Phosphate + H+ + L-Threonine  (cytosol)

24. L-Allothreonine acetaldehyde-lyase (rxn04142), EC 4.1.2.5
   L-Allothreonine => Glycine + Acetaldehyde  (cytosol)